Carbapenem biosynthesis - Sebaldella termitidis
KEGG pathway str00332
Organism: Sebaldella termitidis (Prokaryotes > Bacteria > Fusobacteriota > Sebaldella)
Genes are placed on KEGG's reference pathway by orthology. The organism may not use every step.
Class: Metabolism > Biosynthesis of other secondary metabolites

Reactions
  L-Glutamate => L-Glutamyl 5-phosphate. ATP + L-Glutamate <=> ADP + L-Glutamyl 5-phosphate (R00239, EC 2.7.2.11). Catalysed by glutamate 5-kinase: Sterm_2805, Sterm_3034.
  L-Glutamyl 5-phosphate => L-Glutamate 5-semialdehyde. L-Glutamate 5-semialdehyde + Orthophosphate + NADP+ <=> L-Glutamyl 5-phosphate + NADPH + H+ (R03313, EC 1.2.1.41). Catalysed by glutamate-5-semialdehyde dehydrogenase: Sterm_2804.
